One subsystem of Bipolaris sorokiniana CarveFungi after stoichiometry correction (JorgeAEP/JorgeEspejel_MasterThesis), a genome-scale metabolic model of Bipolaris sorokiniana: 17 reactions and 10 genes.
The model file names no subsystems; reactions are grouped by the subsystem or pathway that their identifiers have in BiGG, VMH, KEGG or MetaCyc, so a group may be only a fragment of its pathway.

1. L-quinate:NAD+ 3-oxidoreductase (1.1.1.24|1.1.1.282)
   NAD(1-) + (-)-quinate <-> 3-dehydroquinate + H+ + NADH(2-)  (cytosol)
   Genes: XP_007695180.1

2. 3-Dehydroquinate hydro-lyase (4.2.1.10)
   3-dehydroquinate -> 3-dehydroshikimate + H2O  (cytosol)
   Genes: XP_007695247.1

3. Shikimate:NADP+ 3-oxidoreductase (1.1.1.25|1.1.1.282)
   3-dehydroshikimate + 2 H+ + NADPH(4-) -> NADP(3-) + shikimate  (cytosol)
   Genes: XP_007695247.1

4. Prephenate:NADP+ oxidoreductase(decarboxylating) (1.3.1.13)
   NADP(3-) + (1s,4s)-prephenate(2-) -> 3-(4-hydroxyphenyl)pyruvate + CO2 + NADPH(4-)  (cytosol)
   Genes: XP_007703027.1

5. ATP:shikimate 3-phosphotransferase (2.7.1.71)
   ATP(4-) + shikimate -> ADP(3-) + 2 H+ + shikimate 5-phosphate(3-)  (cytosol)
   Genes: XP_007695247.1

6. Phosphoenolpyruvate:3-phosphoshikimate 5-O-(1-carboxyvinyl)-transferase (2.5.1.19)
   phosphonatoenolpyruvate + shikimate 5-phosphate(3-) -> 5-O-(1-carboxylatovinyl)-3-phosphonatoshikimate + phosphate  (cytosol)
   Genes: XP_007695247.1

7. 5-O-(1-Carboxyvinyl)-3-phosphoshikimate phosphate-lyase (chorismate-forming) (4.2.3.5)
   5-O-(1-carboxylatovinyl)-3-phosphonatoshikimate -> chorismate(2-) + phosphate  (cytosol)
   Genes: XP_007704127.1

8. Chorismate pyruvate-lyase (amino-accepting) (4.1.3.27)
   chorismate(2-) + L-glutamine zwitterion -> anthranilate + L-glutamate + H+ + pyruvate  (cytosol)
   Genes: XP_007705362.1

9. N-(5-Phospho-D-ribosyl)anthranilate:pyrophosphate phosphoribosyl-transferase (2.4.2.18)
   anthranilate + 5-O-phosphonato-alpha-D-ribofuranosyl diphosphate(5-) -> diphosphate(3-) + N-(5-phosphonato-beta-D-ribosyl)anthranilate  (cytosol)
   Genes: XP_007705817.1

10. N-(5-Phospho-D-ribosyl)anthranilate ketol-isomerase (5.3.1.24)
   N-(5-phosphonato-beta-D-ribosyl)anthranilate -> 1-(2-carboxylatophenylamino)-1-deoxy-D-ribulose 5-phosphate(3-)  (cytosol)
   Genes: XP_007705362.1

11. 1-(2-Carboxyphenylamino)-1-deoxy-D-ribulose-5-phosphate carboxy-lyase(cyclizing) (4.1.1.48)
   1-(2-carboxylatophenylamino)-1-deoxy-D-ribulose 5-phosphate(3-) + H+ -> (1S,2R)-1-C-(indol-3-yl)glycerol 3-phosphate(2-) + CO2 + H2O  (cytosol)
   Genes: XP_007705362.1

12. chorismate pyruvate-lyase (amino-accepting anthranilate-forming) (4.1.3.27)
   chorismate(2-) + ammonium -> anthranilate + H2O + H+ + pyruvate  (cytosol)
   Genes: XP_007705362.1

13. Chorismate pyruvatemutase (5.4.99.5)
   chorismate(2-) -> (1s,4s)-prephenate(2-)  (cytosol)
   Genes: XP_007695184.1

14. prephenate hydro-lyase (decarboxylating phenylpyruvate-forming) (4.2.1.51|4.2.1.91)
   H+ + (1s,4s)-prephenate(2-) -> CO2 + H2O + keto-phenylpyruvate  (cytosol)
   Genes: XP_007697287.1

15. 3-dehydroshikimate hydro-lyase (4.2.1.118)
   3-dehydroshikimate -> 3,4-dihydroxybenzoate + H2O  (cytosol)
   Genes: XP_007694359.1

16. Phosphoenolpyruvate:D-erythrose-4-phosphate C-(1-carboxyvinyl)transferase (phosphate hydrolysing. 2-carboxy-2-oxoethyl-forming) (2.5.1.54)
   D-erythrose 4-phosphate(2-) + H2O + phosphonatoenolpyruvate -> 2-dehydro-3-deoxy-D-arabino-heptonate 7-phosphate + phosphate  (cytosol)
   Genes: XP_007698576.1

17. 2-Dehydro-3-deoxy-D-arabino-heptonate 7-phosphate phosphate-lyase (cyclyzing) (4.2.3.4)
   2-dehydro-3-deoxy-D-arabino-heptonate 7-phosphate -> 3-dehydroquinate + phosphate  (cytosol)
   Genes: XP_007695247.1

Subsystem: Phenylalanine, tyrosine and tryptophan biosynthesis